A KEGG organism pathway
Organism: Lysinibacillus fusiformis (Prokaryotes > Bacteria > Bacilli > Lysinibacillus)
Derived from the reference map by orthology, which does not show that the pathway is active here.

Reactions:
UDP-alpha-D-galactose <=> UDP-glucose. UDP-glucose <=> UDP-alpha-D-galactose (R00291, EC 5.1.3.2). Catalysed by UDP-glucose 4-epimerase: HR49_19800.
D-Tagatose 6-phosphate <=> D-Tagatose 1,6-bisphosphate. D-Tagatose 6-phosphate + ATP <=> D-Tagatose 1,6-bisphosphate + ADP (R03236, EC 2.7.1.11). Catalysed by 6-phosphofructokinase 1: HR49_06385.
D-Tagatose 1,6-bisphosphate <=> Glycerone phosphate + D-Glyceraldehyde 3-phosphate (R01069, EC 4.1.2.40). Catalysed by tagatose 1,6-diphosphate aldolase GatY/KbaY: kbaY (HR49_19885).
D-Tagatose 6-phosphate <=> D-Tagatose 1,6-bisphosphate. CTP + D-Tagatose 6-phosphate <=> CDP + D-Tagatose 1,6-bisphosphate (R03237, EC 2.7.1.11). Catalysed by 6-phosphofructokinase 1: HR49_06385.
D-Tagatose 6-phosphate <=> D-Tagatose 1,6-bisphosphate. UTP + D-Tagatose 6-phosphate <=> UDP + D-Tagatose 1,6-bisphosphate (R03238, EC 2.7.1.11). Catalysed by 6-phosphofructokinase 1: HR49_06385.
D-Tagatose 6-phosphate <=> D-Tagatose 1,6-bisphosphate. ITP + D-Tagatose 6-phosphate <=> IDP + D-Tagatose 1,6-bisphosphate (R03239, EC 2.7.1.11). Catalysed by 6-phosphofructokinase 1: HR49_06385.
alpha-D-Glucose <=> alpha-D-Glucose 6-phosphate. ATP + alpha-D-Glucose <=> ADP + alpha-D-Glucose 6-phosphate (R01786, EC 2.7.1.2). Catalysed by glucokinase: HR49_19870.

The pathway described above: Galactose metabolism - Lysinibacillus fusiformis
KEGG pathway lfu00052
Class: Metabolism > Carbohydrate metabolism
